DTTP biosynthesis in Nesterenkonia sedimenti

Class: Pyrimidine metabolism. Proteins placed by automatic annotation (unreviewed entries).

Member: thymidylate synthase (EC 2.1.1.45). Genes: thyA (HGQ17_03140, A0A7X8YD47)
  dUMP + (6R)-5,10-methylene-5,6,7,8-tetrahydrofolate = 7,8-dihydrofolate + dTMP [RHEA:12104]
